Complex: Predicted complex CYB5B-LRRN2-SARAF-TMCC3
Organism: Homo sapiens
Complex Portal accession: CPX-26265

Components:
CYB5B (Cytochrome b5 type B, UniProt O43169)
LRRN2 (Leucine-rich repeat neuronal protein 2, UniProt O75325)
SARAF (Store-operated calcium entry-associated regulatory factor, UniProt Q96BY9)
TMCC3 (Transmembrane and coiled-coil domain protein 3, UniProt Q9ULS5)

Evidence: machine learning method evidence used in automatic assertion (ECO:0008004)